Ligases: forming carbon-nitrogen bonds (EC 6.3) in the metabolic network rhea_ORYSJ of Oryza sativa subsp. japonica (Rice)

- glutamine synthetase: ADP + H(+) + L-glutamine + phosphate <=> ATP + NH4(+) + L-glutamate [generic compartment 1]. Genes: LOC4330649 or LOC4332108 or LOC4333896 or LOC4337272. EC 6.3.1.2
- carbamoyl-phosphate synthase (glutamine-hydrolyzing): L-glutamine + H2O <=> NH4(+) + L-glutamate [generic compartment 1]. Genes: LOC4330474. EC 6.3.5.5
- glutamate--cysteine ligase: ADP + gamma-L-glutamyl-L-cysteine + H(+) + phosphate <=> ATP + L-cysteine + L-glutamate [generic compartment 1]. Genes: LOC4337696 or LOC4343165. EC 6.3.2.2
- pantoate--beta-alanine ligase (AMP-forming): diphosphate + AMP + H(+) + (R)-pantothenate <=> ATP + beta-alanine + (R)-pantoate [generic compartment 1]. Genes: LOC_Os03g63490. EC 6.3.2.1
- biotin carboxylase: N(6)-biotinyl-L-lysyl-[protein] + hydrogencarbonate + ATP <=> N(6)-carboxybiotinyl-L-lysyl-[protein] + ADP + phosphate [generic compartment 1]. Genes: LOC4348450 or ACC2. EC 6.3.4.14
- glutaminyl-tRNA synthase (glutamine-hydrolyzing): L-glutamyl-tRNA(Gln) + ATP + L-glutamine + H2O <=> ADP + L-glutamate + L-Glutaminyl-tRNA(Gln) + phosphate [generic compartment 1]. Genes: GATA or LOC4350686 or LOC4333591. EC 6.3.5.7
- phosphopantothenate--cysteine ligase (CTP): CMP + diphosphate + H(+) + N-[(R)-4-phosphopantothenoyl]-L-cysteine <=> CTP + (R)-4'-phosphopantothenate + L-cysteine [generic compartment 1]. Genes: LOC_Os02g36550 or LOC_Os08g07880. EC 6.3.2.5
- NAD(+) synthase (glutamine-hydrolyzing): deamido-NAD(+) + ATP + L-glutamine + H2O <=> diphosphate + NAD(+) + AMP + H(+) + L-glutamate [generic compartment 1]. Genes: LOC_Os07g07260. EC 6.3.5.1
- asparagine synthase (glutamine-hydrolyzing): L-asparagine + diphosphate + AMP + H(+) + L-glutamate <=> L-aspartate + ATP + L-glutamine + H2O [generic compartment 1]. Genes: LOC_Os03g18130 or LOC_Os06g15420. EC 6.3.5.4
- jasmonoyl--L-amino acid ligase: diphosphate + AMP + a jasmonyl-L-amino acid <=> ATP + a jasmonate + an L-alpha-amino acid [generic compartment 1]. Genes: LOC4324650 or LOC4339756. EC 6.3.2.52
- adenylosuccinate synthase: IMP + GTP + L-aspartate + 2 H(+) <=> GDP + N6-(1,2-Dicarboxyethyl)-AMP + phosphate [generic compartment 1]. Genes: LOC_Os03g07840 or LOC_Os03g49220. EC 6.3.4.4
- carbamoyl-phosphate synthase (glutamine-hydrolyzing): hydrogencarbonate + 2 ATP + L-glutamine + H2O <=> 2 ADP + carbamoyl phosphate + 2 H(+) + L-glutamate + phosphate [generic compartment 1]. Genes: LOC4330474 or LOC4326346. EC 6.3.5.5, 6.3.4.16
- carbamoyl-phosphate synthase (ammonia): hydrogencarbonate + 2 ATP + NH4(+) <=> 2 ADP + carbamoyl phosphate + 2 H(+) + phosphate [generic compartment 1]. Genes: LOC4326346. EC 6.3.4.16, 6.3.5.5
- dethiobiotin synthase: (4R,5S)-dethiobiotin + ADP + 3 H(+) + phosphate <=> (7R,8S)-7,8-diammoniononanoate + ATP + CO2 [generic compartment 1]. Genes: LOC4345056. EC 6.3.3.3
